Organism: Venturia nashicola. Proteins placed by automatic annotation (unreviewed entries).

Sub-pathway: L-glutamate from 2-oxoglutarate and L-glutamine (NAD(+) route)
Step 1 of 1: glutamate synthase (NADH) (EC 1.4.1.14). Genes: E6O75_ATG07360 (A0A4Z1P5Y6)
  2 L-glutamate + NAD(+) = L-glutamine + 2-oxoglutarate + NADH + H(+) [RHEA:13753]

Pathway: L-glutamate biosynthesis via GLT pathway (amino-acid biosynthesis) in Venturia nashicola.
